Ubiquinone and other terpenoid-quinone biosynthesis - Ruminococcus albus
KEGG pathway ral00130
Organism: Ruminococcus albus (Prokaryotes > Bacteria > Clostridia > Ruminococcus)
The steps and any description are KEGG's general ones. This genome's genes are matched to them by orthology.
Only part of this genome's gene assignments is listed here.
Class: Metabolism > Metabolism of cofactors and vitamins

Ubiquinone (UQ), also called coenzyme Q, and plastoquinone (PQ) are electron carriers in oxidative phosphorylation and photosynthesis, respectively. The quinoid nucleus of ubiquinone is derived from the shikimate pathway; 4-hydroxybenzoate is directly formed from chorismate in bacteria, while it can be formed from either chorismate or tyrosine in yeast. The following biosynthesis of terpenoid moiety involves reactions of prenylation, decarboxylation, and three hydroxylations alternating with three methylations. The order of these reactions are somewhat different between bacteria and yeast. Phylloquinone (vitamin K1), menaquinone (vitamin K2), and tocopherol (vitamin E) are fat-soluble vitamins. Phylloquinone is a compound present in all photosynthetic plants serving as a cofactor for photosystem I-mediated electron transport. Menaquinone is an obligatory component of the electron-transfer pathway in bacteria.

## Reactions
* Isochorismate => 2-Succinyl-5-enolpyruvyl-6-hydroxy-3-cyclohexene-1-carboxylate. Isochorismate + 2-Oxoglutarate <=> 2-Succinyl-5-enolpyruvyl-6-hydroxy-3-cyclohexene-1-carboxylate + CO2 (R08165, EC 2.2.1.9). Catalysed by 2-succinyl-5-enolpyruvyl-6-hydroxy-3-cyclohexene-1-carboxylate synthase: Rumal_3610.
